One subsystem of EMBL GEMs Prevotella paludivivens DSM 17968 JCM 13650, a genome-scale metabolic model of Prevotella paludivivens DSM 17968 JCM 13650: 21 reactions and 15 genes.
The model file names no subsystems; reactions are grouped by the subsystem or pathway that their identifiers have in BiGG, VMH, KEGG or MetaCyc, so a group may be only a fragment of its pathway.

1. 3-deoxy -D-manno-octulosonic -acid 8-phosphate synthase, EC 2.5.1.55
   D-Arabinose 5-phosphate + H2O + Phosphoenolpyruvate => 3-Deoxy-D-manno-octulosonate 8-phosphate + Phosphate  (cytosol)
   Genes: WP_018463868.1

2. 3-deoxy-manno-octulosonate-8-phosphatase, EC 3.1.3.45
   H2O + 3-Deoxy-D-manno-octulosonate 8-phosphate => 3-Deoxy-D-manno-2-octulosonate + Phosphate  (cytosol)
   Genes: WP_018463277.1

3. 3-deoxy-manno-octulosonate cytidylyltransferase, EC 2.7.7.38
   CTP + 3-Deoxy-D-manno-2-octulosonate => CMP-3-deoxy-D-manno-octulosonate + Diphosphate  (cytosol)
   Genes: WP_018463396.1

4. 3-deoxy-D-manno-octulosonic acid transferase, EC 2.4.99.12
   CMP-3-deoxy-D-manno-octulosonate + 2,3,2'3'-Tetrakis(beta-hydroxymyristoyl)-D-glucosaminyl-1,6-beta-D-glucosamine 1,4'-bisphosphate => CMP + H+ + KDO-lipid IV(A)  (cytosol)
   Genes: WP_025883819.1

5. 3-deoxy-D-manno-octulosonic acid transferase, EC 2.4.99.13
   CMP-3-deoxy-D-manno-octulosonate + KDO-lipid IV(A) => CMP + H+ + KDO(2)-lipid IV(A)  (cytosol)
   Genes: WP_025883819.1

6. Endotoxin Synthesis (lauroyl transferase), EC 2.3.1.241
   Dodecanoyl-ACP (n-C12:0ACP) + KDO(2)-lipid IV(A) => Acyl carrier protein + KDO(2)-lipid IV(A) with laurate  (cytosol)

7. UDP-N-acetylglucosamine acyltransferase, EC 2.3.1.129
   (R)-3-Hydroxytetradecanoyl-[acyl-carrier protein] + UDP-N-acetyl-D-glucosamine <=> Acyl carrier protein + UDP-3-O-(3-hydroxytetradecanoyl)-N-acetylglucosamine  (cytosol)
   Genes: WP_018462211.1 or WP_025883964.1 or (WP_018462211.1 and WP_018464184.1)

8. UDP-3-O-acetylglucosamine deacetylase, EC 3.5.1.108
   H2O + UDP-3-O-(3-hydroxytetradecanoyl)-N-acetylglucosamine => Acetate + UDP-3-O-(3-hydroxytetradecanoyl)-D-glucosamine  (cytosol)
   Genes: WP_018462212.1

9. UDP-3-O-(3-hydroxymyristoyl)glucosamine acyltransferase, EC 2.3.1.191
   (R)-3-Hydroxytetradecanoyl-[acyl-carrier protein] + UDP-3-O-(3-hydroxytetradecanoyl)-D-glucosamine => Acyl carrier protein + H+ + UDP-2,3-bis(3-hydroxytetradecanoyl)glucosamine  (cytosol)
   Genes: WP_018462213.1

10. Lipid A disaccaride synthase, EC 2.4.1.182
   2,3-Bis(3-hydroxytetradecanoyl)-beta-D-glucosaminyl 1-phosphate + UDP-2,3-bis(3-hydroxytetradecanoyl)glucosamine => H+ + Lipid A Disaccharide + UDP  (cytosol)
   Genes: WP_018463216.1

11. Tetraacyldisaccharide 4'kinase, EC 2.7.1.130
   ATP + Lipid A Disaccharide => ADP + H+ + 2,3,2'3'-Tetrakis(beta-hydroxymyristoyl)-D-glucosaminyl-1,6-beta-D-glucosamine 1,4'-bisphosphate  (cytosol)
   Genes: WP_018463761.1

12. UDP-sugar hydrolase, EC 3.6.1.54
   H2O + UDP-2,3-bis(3-hydroxytetradecanoyl)glucosamine => 2 H+ + 2,3-Bis(3-hydroxytetradecanoyl)-beta-D-glucosaminyl 1-phosphate + UMP  (cytosol)
   Genes: WP_018464316.1

13. Endotoxin Synthesis (myristoyl transferase), EC 2.3.1.243
   KDO(2)-lipid IV(A) with laurate + Myristoyl-ACP (n-C14:0ACP) => Acyl carrier protein + KDO(2)-lipid (A)  (cytosol)

14. Lipid A transport via ABC system (periplasm)
   ATP [cytosol] + H2O [cytosol] + KDO(2)-lipid (A) [cytosol] => ADP [cytosol] + H+ [cytosol] + Phosphate [cytosol] + KDO(2)-lipid (A) [periplasm]
   Genes: WP_018463602.1

15. Phosphoethanolamine transferase (c-C16:1)
   KDO(2)-lipid (A) + Phosphatidylethanolamine (dihexadec-9enoyl, n-C16:1) => 1,2-Diacyl-sn-glycerol (dihexadec-9-enoyl, n-C16:1) + Phosphoethanolamine KDO(2)-lipid (A)  (periplasm)
   Genes: WP_018462947.1

16. Phosphoethanolamine lipid A transport via vector (periplasm to extracellular)
   Phosphoethanolamine KDO(2)-lipid (A) [periplasm] => Phosphoethanolamine KDO(2)-lipid (A) [extracellular space]

17. Phosphoethanolamine transferase (c-C16:1)
   KDO(2)-lipid (A) + Phosphatidylethanolamine (dioctadec-11-enoyl, n-C18:1) => 1,2-Diacyl-sn-glycerol (dioctadec-11-enoyl, n-C18:1) + Phosphoethanolamine KDO(2)-lipid (A)  (periplasm)
   Genes: WP_018462947.1

18. Endotoxin Synthesis (palmitoleoyl ACP)
   Cis-hexadec-9-enoyl-[acyl-carrier protein] (n-C16:1) + KDO(2)-lipid IV(A) => Acyl carrier protein + KDO(2)-lipid IV(A) with palmitoleoyl  (cytosol)
   Genes: WP_025884040.1

19. Endotoxin Synthesis (myristoyl transferase)
   KDO(2)-lipid IV(A) with palmitoleoyl + Myristoyl-ACP (n-C14:0ACP) => Acyl carrier protein + Cold adapted KDO(2)-lipid (A)  (cytosol)

20. Lipid (cold) A transport via ABC system (periplasm)
   ATP [cytosol] + H2O [cytosol] + Cold adapted KDO(2)-lipid (A) [cytosol] => ADP [cytosol] + H+ [cytosol] + Phosphate [cytosol] + Cold adapted KDO(2)-lipid (A) [periplasm]
   Genes: WP_018463602.1

21. Cold lipid A transport via vector (periplasm to extracellular)
   Cold adapted KDO(2)-lipid (A) [periplasm] => Cold adapted KDO(2)-lipid (A) [extracellular space]

Subsystem: Lipopolysaccharide Biosynthesis / Recycling